One subsystem of EMBL GEMs Actinomadura rubrobrunea NBRC 15275, a genome-scale metabolic model of Actinomadura rubrobrunea NBRC 15275: 6 reactions and 8 genes.
The model file names no subsystems; reactions are grouped by the subsystem or pathway that their identifiers have in BiGG, VMH, KEGG or MetaCyc, so a group may be only a fragment of its pathway.

reaction | equation | compartment | EC | gene rule | PMID
Fatty acid  CoA ligase  hexadecanoate | ATP + CoA + Hexadecanoate (n-C16:0) -> AMP + Palmitoyl-CoA (n-C16:0CoA) + Diphosphate | cytosol | 6.2.1.3 | WP_067908116.1 or WP_067911797.1 or WP_067912762.1 or WP_067913101.1 or WP_067914380.1 or WP_067914779.1 or WP_067915962.1 or WP_067916529.1 | -
Fatty acid  CoA ligase  hexadecenoate | ATP + CoA + Hexadecenoate (n-C16:1) -> AMP + Hexadecenoyl-CoA (n-C16:1CoA) + Diphosphate | cytosol | - | WP_067908116.1 or WP_067911797.1 or WP_067912762.1 or WP_067914380.1 or WP_067915962.1 or WP_067916529.1 | -
Fatty acid  CoA ligase  octadecanoate | ATP + CoA + Octadecanoate (n-C18:0) -> AMP + Diphosphate + Stearoyl-CoA (n-C18:0CoA) | cytosol | 6.2.1.3 | WP_067912762.1 or WP_067916529.1 | -
Fatty acid  CoA ligase  octadecenoate | ATP + CoA + Octadecenoate (n-C18:1) -> AMP + Octadecenoyl-CoA (n-C18:1CoA) + Diphosphate | cytosol | - | WP_067908116.1 or WP_067911797.1 or WP_067912762.1 or WP_067914380.1 or WP_067915962.1 or WP_067916529.1 | -
Fatty-acid--CoA ligase | ATP + CoA + Arachidic acid -> AMP + Diphosphate + Arachidyl coenzyme A | cytosol | - | WP_067912762.1 or WP_067916529.1 | -
Fatty-acid--CoA ligase (octanoate) | ATP + CoA + Octanoate (n-C8:0) -> AMP + Octanoyl-CoA (n-C8:0CoA) + Diphosphate | cytosol | 6.2.1.3 | WP_067912762.1 or WP_067916529.1 | -

Subsystem: Fatty acid activation